Pathway: Tyrosine metabolism - Natronobacterium lacisalsi
KEGG pathway hlc00350
Organism: Natronobacterium lacisalsi (Prokaryotes > Archaea > Methanobacteriota > Natronobacterium)
Genes are placed on KEGG's reference pathway by orthology. The organism may not use every step.
Class: Metabolism > Amino acid metabolism

Reactions
  L-Tyrosine <=> 3-(4-Hydroxyphenyl)pyruvate. L-Tyrosine + 2-Oxoglutarate <=> 3-(4-Hydroxyphenyl)pyruvate + L-Glutamate (R00734, EC 2.6.1.1, 2.6.1.9). Catalysed by aspartate aminotransferase: CHINAEXTREME20140, CHINAEXTREME13150, CHINAEXTREME10220; histidinol-phosphate aminotransferase: CHINAEXTREME12840.
  L-Tyrosine => Tyramine. L-Tyrosine <=> Tyramine + CO2 (R00736, EC 4.1.1.25). Catalysed by tyrosine decarboxylase / aspartate 1-decarboxylase: CHINAEXTREME00545.
  Succinate semialdehyde => Succinate. Succinate semialdehyde + NAD+ + H2O <=> Succinate + NADH + H+ (R00713, EC 1.2.1.16). Catalysed by succinate-semialdehyde dehydrogenase / glutarate-semialdehyde dehydrogenase: gabD2 (CHINAEXTREME12285).
  Succinate semialdehyde => Succinate. Succinate semialdehyde + NADP+ + H2O <=> Succinate + NADPH + H+ (R00714, EC 1.2.1.16, 1.2.1.79). Catalysed by succinate-semialdehyde dehydrogenase / glutarate-semialdehyde dehydrogenase: gabD2.
